IAA biosynthesis II

Organism: Olea europaea
Source: Plant Reactome R-OEU-1119580; GO: indoleacetic acid conjugate metabolic process (GO:0033473)

Inferred computationally, by protein orthology, from the curated rice pathway; names of forms and residue numbers follow that pathway's proteins.

Part of: Hormone signaling, transport, and metabolism

Steps (the source gives no order):

Step 1: indole-3-acetyl-ala+H2O->indole-3-acetate+L-alanine
Equation: indole-3-acetyl-ala + H2O → IAA + L-Ala
Takes place in: cytosol
Catalysed by: IAA-amino acid hydrolase, hydrolase activity, acting on carbon-nitrogen (but not peptide) bonds, in linear amides (EC 3.5.1)
Where:
  indole-3-acetyl-ala = N-(indole-3-acetyl)-L-alanine
  IAA = indole-3-acetic acid
  L-Ala = L-alanine zwitterion
  IAA-amino acid hydrolase = any of Homologues of IAA-amino acid hydrolase ILR1-like 1, OE9A006412, Homologues of IAA-amino acid hydrolase ILR1-like 6
  Homologues of IAA-amino acid hydrolase ILR1-like 1 = any of OE9A080244, OE9A005793, OE9A083901, OE9A100866
  Homologues of IAA-amino acid hydrolase ILR1-like 6 = any of OE9A112279, OE9A073319

Step 2: indole-3-acetyl-leu+H2O->indole-3-acetate+L-leucine
Equation: indole-3-acetyl-leu + H2O → L-Leu + IAA
Takes place in: cytosol
Where:
  indole-3-acetyl-leu = N-(indole-3-acetyl)-L-leucine
  L-Leu = L-leucine zwitterion

Members (7): OE9A005793, OE9A006412, OE9A073319, OE9A080244, OE9A083901, OE9A100866, OE9A112279